UDP-N-acetyl-alpha-D-glucosamine biosynthesis in Anaerococcus porci

Class: Nucleotide-sugar biosynthesis. Proteins placed by automatic annotation (unreviewed entries).

Sub-pathway: UDP-N-acetyl-alpha-D-glucosamine from N-acetyl-alpha-D-glucosamine 1-phosphate
Step 1 of 1: UDP-N-acetylglucosamine diphosphorylase (EC 2.7.7.23); glucosamine-1-phosphate N-acetyltransferase (EC 2.3.1.157). Genes: glmU (FYJ26_00575, A0A6N7VS94)
  N-acetyl-alpha-D-glucosamine 1-phosphate + UTP + H(+) = UDP-N-acetyl-alpha-D-glucosamine + diphosphate [RHEA:13509]
  alpha-D-glucosamine 1-phosphate + acetyl-CoA = N-acetyl-alpha-D-glucosamine 1-phosphate + CoA + H(+) [RHEA:13725]
